A KEGG organism pathway
Organism: Kitasatospora sp. MMS16-BH015 (Prokaryotes > Bacteria > Actinomycetota > Kitasatospora)
Projected from a reference pathway through KEGG orthologs, so not all of it need apply to this organism.
Only part of this genome's gene assignments is listed here.

Reactions:
* Daidzin => Daidzein. Daidzin + H2O <=> Daidzein + beta-D-Glucose (R13051, EC 3.2.1.21). Catalysed by beta-glucosidase: CFP65_0552, CFP65_5865, CFP65_7217; beta-glucosidase: CFP65_5940, CFP65_7219, CFP65_7260, CFP65_7368.
* Genistin => Genistein. Genistin + H2O <=> Genistein + beta-D-Glucose (R13052, EC 3.2.1.21). Catalysed by beta-glucosidase: CFP65_0552, CFP65_5865, CFP65_7217; beta-glucosidase: CFP65_5940, CFP65_7219, CFP65_7260, CFP65_7368.
* Isoquercitrin => Quercetin. Isoquercitrin + H2O <=> Quercetin + beta-D-Glucose (R13065, EC 3.2.1.21). Catalysed by beta-glucosidase: CFP65_0552, CFP65_5865, CFP65_7217; beta-glucosidase: CFP65_5940, CFP65_7219, CFP65_7260, CFP65_7368.
* Naringenin 7-O-beta-D-glucoside => Naringenin. Naringenin 7-O-beta-D-glucoside + H2O <=> Naringenin + beta-D-Glucose (R13081, EC 3.2.1.21). Catalysed by beta-glucosidase: CFP65_0552, CFP65_5865, CFP65_7217; beta-glucosidase: CFP65_5940, CFP65_7219, CFP65_7260, CFP65_7368.

Name of this pathway: Degradation of flavonoids - Kitasatospora sp. MMS16-BH015
KEGG pathway kit00946
Class: Metabolism > Biosynthesis of other secondary metabolites

Flavonoids are polyphenolic compounds with the C6-C3-C6 skeleton structure. Natural flavonoids, including their O-glycoside and C-glycoside forms, are synthesized as plant secondary metabolites and thus ubiquitously found in foods of plant origin. Because of the potential health benefits of dietary flavonoids, there has been much interest in characterizing the involvement of gut microbiome and identifying key metabolites and their interactions. For example, equol metabolized from soy products is known to have estrogenic activity.
